Cell wall organisation > cellulose > cellulose modification
Manihot esculenta, MapMan bin assignment (MapMan store resource 540)

Identifier: 21.1.3
Parent bin: Cell wall organisation > cellulose
Child terms with annotated genes: Cell wall organisation > cellulose > cellulose modification > class-B endo-1,4-beta-glucanase (3); Cell wall organisation > cellulose > cellulose modification > class-C endo-1,4-beta-glucanase (3)

Cell wall organisation > cellulose > cellulose modification > class-B endo-1,4-beta-glucanase (3):
- LOC110600847 (endoglucanase 8)
- LOC110606053 (endoglucanase 9)
- LOC110612789 (endoglucanase 17)

Cell wall organisation > cellulose > cellulose modification > class-C endo-1,4-beta-glucanase (3):
LOC110627092, LOC110609095, manes.s001800
